A KEGG organism pathway
Organism: Suncus etruscus (white-toothed pygmy shrew) (Eukaryotes > Animals > Mammals > Eulipotyphla)
The steps and any description are KEGG's general ones. This genome's genes are matched to them by orthology.

Interactions and regulation (reference wiring, genes placed by orthology)
* NCBP1 binds NCBP2 and UPF1.
* NUDT21 binds CPSF7/CPSF6.
* CLP1 binds PCF11.
* The complex of FIP1L1 + CPSF3 + CPSF2 + CPSF1 + CPSF4 binds the complex of WDR33 + WDR82 + PPP1CA/PPP1CB/PPP1CC + SSU72.
* NXF1/125998904 [NXF] binds NXT1.
* SYMPK binds the complex of CSTF1 + CSTF2T group (CSTF2T, CSTF2, 126000606 [CSTF2], 126000627 [CSTF2]) + CSTF3.
* MSI1/MSI2/DAZAP1 binds PABPC4L group (PABPC4L, PABPC1, PABPC4, PABPC1L, 125999280 [PABPC], 125999281 [PABPC]).
* ETF1 binds the complex of UPF1 + UPF2 + UPF3B/UPF3A/126032283 [UPF3].
* The complex of UPF1 + UPF2 + UPF3B/UPF3A/126032283 [UPF3] binds GSPT1/125999190 [ERF3].
* GSPT1/125999190 [ERF3] binds PABPC4L group.
* SMG1 binds PPP2CB group (PPP2CB, PPP2CA, PPP2R1B, PPP2R1A, PPP2R2A, PPP2R2B, PPP2R2C, PPP2R2D, PPP2R3C, PPP2R3B, PPP2R3A, PPP2R5D, PPP2R5C, PPP2R5A, PPP2R5E, PPP2R5B, 125997295 [PPP2R5]) and SMG7.
* SMG1 activates UPF1 by phosphorylation and binding.
* SMG7 binds SMG5/126008715 [SMG5] and UPF1.
* SMG5/126008715 [SMG5] binds UPF1.
* PPP2CB group binds SMG5/126008715 [SMG5] and SMG6.
* SMG6 binds UPF1.
* HBS1L binds PELO.

Genes
* RNMT (126003734): mRNA cap guanine-N7 methyltransferase [K00565; EC 2.1.1.56]
* 126008940: mRNA cap guanine-N7 methyltransferase-like [K00565; EC 2.1.1.56]
* ETF1 (126027039): peptide chain release factor subunit 1 [K03265]
* 125999190: peptide chain release factor subunit 3 [K03267]
* GSPT1 (126001239): peptide chain release factor subunit 3 [K03267]
* PPP2R1B (126016114): serine/threonine-protein phosphatase 2A 65 kDa regulatory subunit A beta isoform [K03456]
* PPP2R1A (126027984): serine/threonine-protein phosphatase 2A 65 kDa regulatory subunit A alpha isoform [K03456]
* PPP2R2A (126003303): serine/threonine-protein phosphatase 2A 55 kDa regulatory subunit B alpha isoform isoform X1 [K04354]
* PPP2R2B (126006109): serine/threonine-protein phosphatase 2A 55 kDa regulatory subunit B beta isoform isoform X1 [K04354]
* PPP2R2C (126020954): protein phosphatase 2, regulatory subunit B, gamma isoform X1 [K04354]
* PPP2R2D (126033612): serine/threonine-protein phosphatase 2A 55 kDa regulatory subunit B delta isoform [K04354]
* PPP2CB (126006854): serine/threonine-protein phosphatase 2A catalytic subunit beta isoform [K04382; EC 3.1.3.16]
* PPP2CA (126027762): serine/threonine-protein phosphatase 2A catalytic subunit alpha isoform [K04382; EC 3.1.3.16]
* SYMPK (126028193): symplekin isoform X1 [K06100]
* PPP1CA (126019027): serine/threonine-protein phosphatase PP1-alpha catalytic subunit [K06269; EC 3.1.3.16]
* PPP1CB (126023861): LOW QUALITY PROTEIN: serine/threonine-protein phosphatase PP1-beta catalytic subunit [K06269; EC 3.1.3.16]
* PPP1CC (126031078): serine/threonine-protein phosphatase PP1-gamma catalytic subunit [K06269; EC 3.1.3.16]
* PELO (126000935): protein pelota [K06965]
* SMG1 (126030984): serine/threonine-protein kinase SMG1 [K08873; EC 2.7.11.1]
* SMG6 (126020561): protein SMG6 [K11124; EC 3.1.-.-]
* 126008715: protein SMG5 [K11125]
* SMG5 (126020694): protein SMG5 [K11125]
* PPP2R3C (125998609): LOW QUALITY PROTEIN: serine/threonine-protein phosphatase 2A regulatory subunit B'' subunit gamma [K11583]
* PPP2R3B (126000642): serine/threonine-protein phosphatase 2A regulatory subunit B'' subunit beta [K11583]
* PPP2R3A (126012121): serine/threonine-protein phosphatase 2A regulatory subunit B'' subunit alpha [K11583]
* PPP2R5D (125995970): serine/threonine-protein phosphatase 2A 56 kDa regulatory subunit delta isoform [K11584]
* 125997295: serine/threonine-protein phosphatase 2A 56 kDa regulatory subunit gamma isoform-like [K11584]
* PPP2R5C (126003555): serine/threonine-protein phosphatase 2A 56 kDa regulatory subunit gamma isoform isoform X1 [K11584]
* PPP2R5A (126003563): serine/threonine-protein phosphatase 2A 56 kDa regulatory subunit alpha isoform [K11584]
* PPP2R5E (126004025): serine/threonine-protein phosphatase 2A 56 kDa regulatory subunit epsilon isoform [K11584]
* PPP2R5B (126018881): serine/threonine-protein phosphatase 2A 56 kDa regulatory subunit beta isoform [K11584]
* DDX39B (125996435): spliceosome RNA helicase DDX39B [K12812; EC 5.6.2.7]
* ACIN1 (126001347): apoptotic chromatin condensation inducer in the nucleus [K12875]
* RBM8A (126020618): RNA-binding protein 8A [K12876]
* 125996504: protein mago nashi homolog [K12877]
* MAGOHB (126022444): protein mago nashi homolog 2 [K12877]
* ALYREF (126013644): THO complex subunit 4 [K12881]
* NCBP1 (126023355): nuclear cap-binding protein subunit 1 [K12882]
* NCBP2 (126012186): nuclear cap-binding protein subunit 2 [K12883]
* EIF4A3 (126013438): eukaryotic initiation factor 4A-III [K13025; EC 5.6.2.7]
* FUS (126030886): RNA-binding protein FUS isoform X1 [K13098]
* PNN (125998478): pinin [K13114]
* 125999280: polyadenylate-binding protein [K13126]
* 125999281: polyadenylate-binding protein [K13126]
* PABPC4L (126003754): polyadenylate-binding protein [K13126]
* PABPC1 (126009441): polyadenylate-binding protein [K13126]
* PABPC4 (126011057): polyadenylate-binding protein [K13126]
* PABPC1L (126018383): polyadenylate-binding protein [K13126]
* SRRM1 (126011396): serine/arginine repetitive matrix protein 1 [K13171]
* RNGTT (126006709): mRNA-capping enzyme [K13917; EC 2.7.7.50, 3.6.1.74]
* 125998904: nuclear RNA export factor [K14284]
* NXF1 (126017919): nuclear RNA export factor [K14284]
* NXT1 (126011488): NTF2-related export protein 1/2 [K14285]
* PYM1 (126023035): partner of Y14 and mago [K14294]
* CASC3 (126017273): protein CASC3 [K14323]
* SAP18 (126015707): histone deacetylase complex subunit SAP18 [K14324]
* RNPS1 (126001468): RNA-binding protein with serine-rich domain 1 [K14325]
* UPF1 (126030291): regulator of nonsense transcripts 1 isoform X1 [K14326; EC 5.6.2.5, 5.6.2.3]
* UPF2 (126013873): regulator of nonsense transcripts 2 [K14327]
* UPF3B (125999515): regulator of nonsense transcripts 3 [K14328]
* UPF3A (126015569): regulator of nonsense transcripts 3 [K14328]
* 126032283: regulator of nonsense transcripts 3 [K14328]
* PAPOLA (126003541): poly(A) polymerase alpha isoform X1 [K14376; EC 2.7.7.19]
* PAPOLG (126024343): poly(A) polymerase gamma [K14376; EC 2.7.7.19]
* PAPOLB (126031339): LOW QUALITY PROTEIN: poly(A) polymerase beta [K14376; EC 2.7.7.19]
* PABPN1 (126001720): polyadenylate-binding protein 2 [K14396]
* NUDT21 (126027107): cleavage and polyadenylation specificity factor subunit 5 [K14397]
* CPSF7 (126017648): cleavage and polyadenylation specificity factor subunit 6/7 [K14398]
* CPSF6 (126021874): cleavage and polyadenylation specificity factor subunit 6/7 [K14398]
* CLP1 (126017659): polyribonucleotide 5'-hydroxyl-kinase Clp1 [K14399; EC 2.7.1.78]
* PCF11 (126017985): pre-mRNA cleavage complex 2 protein Pcf11 [K14400]
* CPSF1 (125997453): cleavage and polyadenylation specificity factor subunit 1 [K14401]
* CPSF2 (126003539): cleavage and polyadenylation specificity factor subunit 2 [K14402]
* CPSF3 (126024095): cleavage and polyadenylation specificity factor subunit 3 [K14403; EC 3.1.27.-]
* CPSF4 (126030474): cleavage and polyadenylation specificity factor subunit 4 [K14404]
* FIP1L1 (126032450): pre-mRNA 3'-end-processing factor FIP1 [K14405]
* CSTF1 (126013313): cleavage stimulation factor subunit 1 [K14406]
* CSTF2T (125995064): cleavage stimulation factor subunit 2 [K14407]
* CSTF2 (125998888): cleavage stimulation factor subunit 2 [K14407]
* 126000606: cleavage stimulation factor subunit 2 [K14407]
* 126000627: cleavage stimulation factor subunit 2 [K14407]
* CSTF3 (126018021): cleavage stimulation factor subunit 3 [K14408]
* SMG7 (126013357): protein SMG7 [K14409]
* MSI1 (126000685): RNA-binding protein Musashi [K14411]
* MSI2 (126006869): RNA-binding protein Musashi [K14411]
* DAZAP1 (126029631): RNA-binding protein Musashi [K14411]
* HBS1L (126029700): elongation factor 1 alpha-like protein [K14416]
* WDR82 (126013577): WD repeat-containing protein 82 [K14962]
* WDR33 (126002059): polyadenylation factor subunit 2 [K15542]
* SSU72 (126010931): RNA polymerase II subunit A C-terminal domain phosphatase SSU72 [K15544; EC 3.1.3.16]
* 126027390: ATP-dependent RNA helicase DDX19B [K18655; EC 5.6.2.7]
* 126027391: ATP-dependent RNA helicase DDX19A [K18655; EC 5.6.2.7]
* GLE1 (126009533): mRNA export factor GLE1 [K18723]
* 126023806: LOW QUALITY PROTEIN: mRNA export factor GLE1-like [K18723]
* 126023809: mRNA export factor GLE1-like [K18723]
* 126023810: mRNA export factor GLE1-like [K18723]
* TARDBP (126011541): TAR DNA-binding protein 43 [K23600]

Name of this pathway: mRNA surveillance pathway - Suncus etruscus (white-toothed pygmy shrew)
KEGG pathway setr03015
Class: Genetic Information Processing > Translation

The mRNA surveillance pathway is a quality control mechanism that detects and degrades abnormal mRNAs. These pathways include nonsense-mediated mRNA decay (NMD), nonstop mRNA decay (NSD), and no-go decay (NGD). NMD is a mechanism that eliminates mRNAs containing premature translation-termination codons (PTCs). In vertebrates, PTCs trigger efficient NMD when located upstream of an exon junction complex (EJC). Upf3, together with Upf1 and Upf2, may signal the presence of the PTC to the 5'end of the transcript, resulting in decapping and rapid exonucleolytic digestion of the mRNA. In the NSD pathway, which targets mRNAs lacking termination codons, the ribosome is believed to translate through the 3' untranslated region and stall at the end of the poly(A) tail. NSD involves an eRF3-like protein, Ski7p, which is hypothesized to bind the empty A site of the ribosome and recruit the exosome to degrade the mRNA from the 3' end. NGD targets mRNAs with stalls in translation elongation for endonucleolytic cleavage in a process involving the Dom34 and Hbs1 proteins.
